Non-phosphorylated Entner-Doudoroff pathway in Wansuia hejianensis NSJ-29

Genome GCF_014337215.1 (Clostridia); 7 of 11 orthologous groups present.

- Gdh, Glucose 1-dehydrogenase (COG1063; EC 1.1.1.47): H9Q79_RS03010 (WP_249329164.1, 346 aa), H9Q79_RS06975 (WP_118647486.1, 341 aa), H9Q79_RS08520 (WP_118643197.1, 339 aa), H9Q79_RS08525 (WP_118643195.1, 346 aa), H9Q79_RS10155 (WP_249328212.1, 351 aa), H9Q79_RS12040 (WP_249328373.1, 342 aa), H9Q79_RS14605 (WP_118646485.1, 345 aa), H9Q79_RS14630 (WP_249328618.1, 336 aa), H9Q79_RS14805 (WP_249328633.1, 341 aa), H9Q79_RS15430 (WP_118647110.1, 352 aa), H9Q79_RS16075 (WP_249328727.1, 350 aa), H9Q79_RS16080 (WP_118644962.1, 333 aa), H9Q79_RS16955 (WP_118646687.1, 402 aa), H9Q79_RS17030 (WP_249328784.1, 352 aa), H9Q79_RS17045 (WP_118646723.1, 349 aa), H9Q79_RS17185 (WP_118648720.1, 349 aa), H9Q79_RS17590 (WP_249328852.1, 339 aa), H9Q79_RS17655 (WP_118644622.1, 341 aa), H9Q79_RS17995 (WP_249328883.1, 348 aa)
  (1) D-glucose + NADP(+) = D-glucono-1,5-lactone + NADPH + H(+). (2) D-glucose + NAD(+) = D-glucono-1,5-lactone + NADH + H(+)
- GntF, Gluconate kinase (COG1070; EC 2.7.1.12): H9Q79_RS02985 (WP_249329163.1, 520 aa), H9Q79_RS03640 (WP_118642547.1, 489 aa), H9Q79_RS05210 (WP_118643707.1, 519 aa), H9Q79_RS05355 (WP_249329346.1, 519 aa), H9Q79_RS06780 (WP_118646539.1, 467 aa), H9Q79_RS07425 (WP_118645614.1, 509 aa), H9Q79_RS09810 (WP_249328186.1, 531 aa), H9Q79_RS10645 (WP_118648017.1, 490 aa), H9Q79_RS11255 (WP_249328314.1, 501 aa), H9Q79_RS11540 (WP_249328336.1, 507 aa), H9Q79_RS11585 (WP_249328341.1, 487 aa), H9Q79_RS11590 (WP_249328342.1, 495 aa), H9Q79_RS11950 (WP_118648363.1, 146 aa), H9Q79_RS14085 (WP_249328558.1, 504 aa), H9Q79_RS14850 (WP_249328636.1, 500 aa), H9Q79_RS16085 (WP_249328728.1, 505 aa), H9Q79_RS17040 (WP_118646721.1, 445 aa), H9Q79_RS17115 (WP_249328791.1, 488 aa), H9Q79_RS17180 (WP_249328801.1, 506 aa)
  D-gluconate + ATP = 6-phospho-D-gluconate + ADP + H(+)
- Gad, Gluconate dehydratase (COG4948; EC 4.2.1.39): H9Q79_RS14800 (WP_249328632.1, 415 aa)
  D-gluconate = 2-dehydro-3-deoxy-D-gluconate + H2O
- CutA, Glyceraldehyde dehydrogenase large chain (COG1529; EC 1.2.99.8): H9Q79_RS09895 (WP_249328196.1, 794 aa)
  D-glyceraldehyde + A + H2O = (R)-glycerate + AH2 + H(+)
- CutB, Glyceraldehyde dehydrogenase medium chain (COG1319; EC 1.2.99.8): H9Q79_RS09905 (WP_118647304.1, 280 aa)
  D-glyceraldehyde + A + H2O = (R)-glycerate + AH2 + H(+)
- CutC, Glyceraldehyde dehydrogenase small chain (COG2080; EC 1.2.99.8): H9Q79_RS09900 (WP_118647302.1, 155 aa)
  D-glyceraldehyde + A + H2O = (R)-glycerate + AH2 + H(+)
- GarK, Glycerate 2-kinase (COG1929; EC 2.7.1.165): H9Q79_RS11145 (WP_118642934.1, 376 aa)
  (R)-glycerate + ATP = (2R)-2-phosphoglycerate + ADP + H(+)
Not found in this genome: Gld (COG2303), Gnl (COG3386), GntK (COG3265), GckA (COG2379)
